# Protein modification > phosphorylation > AGC kinase superfamily > AGC-VI/PKA kinase

Organism: Arabidopsis thaliana
Source: MapMan bin assignment (Mercator4 X4, Ensembl Plants 39)

Genes assigned to this bin (2):
- PK1 (protein-serine kinase 1)
- S6K2 (serine/threonine protein kinase 2)

Identifier: 18.8.6.3
Parent bin: Protein modification > phosphorylation > AGC kinase superfamily
